Organism: Lachancea dasiensis. Proteins placed by automatic annotation (unreviewed entries).

Sub-pathway: L-homoserine from L-aspartate
Step 2 of 3: aspartate-semialdehyde dehydrogenase (EC 1.2.1.11). Genes: LADA_0G06238G (A0A1G4JT46)
  L-aspartate 4-semialdehyde + phosphate + NADP(+) = 4-phospho-L-aspartate + NADPH + H(+) [RHEA:24284]
Step 3 of 3: homoserine dehydrogenase (EC 1.1.1.3). Genes: LADA_0A08240G (A0A1G4IQ77)
  L-homoserine + NADP(+) = L-aspartate 4-semialdehyde + NADPH + H(+) [RHEA:15761]

Not placed at a step:
Other members. Genes: LADA_0H08636G (A0A1G4K2L3)

Pathway: L-methionine biosynthesis via de novo pathway (amino-acid biosynthesis) in Lachancea dasiensis.
